Organism: Coffea canephora
Source: MapMan bin assignment (PLAZA 5.0)

Auxin efflux transporter (10):
Cc03_g13040, Cc04_g06290, Cc06_g12940, Cc06_g19880, Cc07_g03020, Cc09_g03470, Cc09_g03480, Cc10_g12950, Cc10_g14830, Cc11_g08680

Auxin transporter (9):
Cc06_g00150, Cc07_g08300, Cc07_g12020, Cc07_g12270, Cc07_g12280, Cc07_g12290, Cc07_g12300, Cc10_g00190, Cc11_g08940

MapMan bin: Solute transport > carrier-mediated transport > BART superfamily > AEC family
Identifier: 24.2.5.2
Parent bin: Solute transport > carrier-mediated transport > BART superfamily
Child terms with annotated genes: Solute transport > carrier-mediated transport > BART superfamily > AEC family > auxin efflux transporter (PIN) (10); Solute transport > carrier-mediated transport > BART superfamily > AEC family > auxin transporter (PILS) (9)
